# Clostridium perfringens CPI 57K-1

Carbohydrate-active enzymes of this genome, by CAZy family (locus or protein name [GenBank protein]).
Taxonomy ID: 1502
Lineage: cellular organisms; Bacteria; Bacillati; Bacillota; Clostridia; Eubacteriales; Clostridiaceae; Clostridium
Glycoside Hydrolases (GH) in 58 proteins; GlycosylTransferases (GT) in 24 proteins; Carbohydrate Esterases (CE) in 9 proteins; Carbohydrate-Binding Modules (CBM) in 25 proteins

GH1 (1): KLF41_12805 [UBK46662.1]
GH2 (3): KLF41_07320 [UBK48272.1]; KLF41_04425 [UBK47717.1]; KLF41_04680 [UBK47768.1]
GH4 (1): KLF41_01595 [UBK47192.1]
GH13 (1): KLF41_02775 [UBK47408.1]
GH20 (2): KLF41_05605 [UBK47935.1]; KLF41_06135 [UBK48039.1]
GH23 (1): KLF41_10945 [UBK46336.1]
GH24 (2): KLF41_00260 [UBK45596.1]; KLF41_00085 [UBK45563.1]
GH25 (3): KLF41_02615 [UBK47376.1]; KLF41_00510 [UBK45643.1]; KLF41_07525 [UBK45684.1]
GH29 (1): KLF41_03920 [UBK47625.1]
GH31 (2): KLF41_11370 [UBK46416.1]; KLF41_13000 [UBK46691.1]
GH31+CBM32+CBM32 (1): KLF41_06460 [UBK48102.1]
GH32 (1): KLF41_08605 [UBK45890.1]
GH33 (1): KLF41_05045 (NanH) [UBK47831.1]
GH36 (1): KLF41_03085 [UBK47466.1]
GH38 (3): KLF41_11390 [UBK46420.1]; KLF41_04790 [UBK47786.1]; KLF41_08070 [UBK45787.1]
GH42 (1): KLF41_01435 [UBK48278.1]
GH73 (3): KLF41_14970 [UBK48365.1]; KLF41_03715 [UBK47585.1]; KLF41_07155 [UBK48240.1]
GH77 (1): KLF41_12995 (MalQ) [UBK46690.1]
GH84 (1): KLF41_07350 (NagK) [UBK45651.1]
GH84+CBM32 (2): KLF41_04895 [UBK47806.1]; KLF41_07170 (NagJ) [UBK48243.1]
GH84+CBM32+CBM32 (1): KLF41_01555 (NagH) [UBK47184.1]
GH84+CBMnc+CBMnc (1): KLF41_08570 [UBK45883.1]
GH85+CBM32 (2): KLF41_02105 [UBK47277.1]; KLF41_04630 [UBK47758.1]
GH95+CBM51 (1): KLF41_10350 [UBK46224.1]
GH101 (1): KLF41_07175 (fragment) [UBK48244.1]
GH112 (1): KLF41_03385 (GnpA) [UBK47525.1]
GH123 (1): KLF41_07315 [UBK48271.1]
GH125 (1): KLF41_02810 [UBK47415.1]
GH126 (1): KLF41_10940 [UBK46335.1]
GH133 (1): KLF41_12985 [UBK46688.1]
GH190 (1): KLF41_14185 [UBK46905.1]
GHnc (2): KLF41_00735 [UBK47046.1]; KLF41_08215 [UBK45815.1]
GT2 (4): KLF41_11345 [UBK46411.1]; KLF41_03670 [UBK47576.1]; KLF41_04185 [UBK47670.1]; KLF41_03700 [UBK47582.1]
GT4 (5): KLF41_03030 [UBK47457.1]; KLF41_03020 [UBK47455.1]; KLF41_12120 [UBK46554.1]; KLF41_03015 [UBK47454.1]; KLF41_12140 [UBK46558.1]
GT5 (1): KLF41_00950 (GlgA) [UBK48275.1]
GT26 (1): KLF41_10330 [UBK46220.1]
GT28 (3): KLF41_11305 (fragment) [UBK48324.1]; KLF41_04170 [UBK47667.1]; KLF41_12055 [UBK48327.1]
GT35 (2): KLF41_12990 [UBK46689.1]; KLF41_00955 [UBK47078.1]
GT51 (1): KLF41_10795 [UBK46307.1]
GT119 (3): KLF41_10270 (SpovE) [UBK46209.1]; KLF41_11665 (RodA) [UBK46474.1]; KLF41_02345 [UBK47324.1]
GTnc (4): KLF41_02020 [UBK47262.1]; KLF41_02010 [UBK47260.1]; KLF41_02005 [UBK47259.1]; KLF41_10325 [UBK46219.1]
CE4 (7): KLF41_10535 (PdaB) [UBK46256.1]; KLF41_04665 [UBK47765.1]; KLF41_09010 [UBK45966.1]; KLF41_08700 [UBK45908.1]; KLF41_08345 [UBK45841.1]; KLF41_08490 [UBK45868.1]; KLF41_10315 (PdaA) [UBK46217.1]
CE7 (1): KLF41_08935 [UBK45952.1]
CE9 (1): KLF41_11875 (NagA) [UBK46513.1]
CBM32+CBM32+GH20+CBM32 (2): KLF41_04770 [UBK47782.1]; KLF41_07800 [UBK45736.1]
CBM32+CBM40+GH33 (1): KLF41_03305 (NanJ) [UBK47510.1]
CBM34+GH13 (2): KLF41_04565 [UBK47745.1]; KLF41_00960 [UBK47079.1]
CBM40+GH33 (1): KLF41_04220 (NanI) [UBK47677.1]
CBM41+CBM48+GH13+CBM41+GH13 (1): KLF41_05535 (PulA) [UBK47921.1]
CBM48+GH13 (4): KLF41_00945 (GlgB) [UBK47077.1]; KLF41_08895 (PulA) [UBK45944.1]; KLF41_08705 (PulA) [UBK45909.1]; KLF41_08900 (GlgB) [UBK45945.1]
CBM50 (1): KLF41_12100 [UBK46550.1]
CBM51+CBM51 (1): KLF41_07360 [UBK45653.1]
CBMnc+CBM66+GH101 (1): KLF41_04065 [UBK47653.1]